Organism: Bacteroides cellulosilyticus DSM 14838
Category: Metabolite Pathway / Metabolic
Propagated by homology from SMP0002086

Summary
Guanosine can be converted into guanine through a phosphate driven guanosine phosphorylase resulting in the release of an alpha-D-ribose 1 phosphate and a guanine. This compound in turn reacts with a PRPP through a guanine phosphoribosyltransferase resulting in the release of a pyrophosphate and a GMP. Guanosine can also react with and ATP driven guanosine kinase resulting in the release of an ADP, s hydrogen ion and a GMP

Genes in the diagram
BACCELL_02499, BACCELL_03802, BACCELL_04714

Compounds and other labels in the diagram
Adenosine diphosphate; Adenosine triphosphate; Guanine; Guanosine; Guanosine monophosphate; Hydrogen Ion; Phosphate; Phosphoribosyl pyrophosphate; Pyrophosphate; Ribose 1-phosphate

Pathway: Guanine and Guanosine Salvage (SMP0486564)